Cacna1s
Organism: Mus musculus (translated from human by orthology)
Evidence: text mining, prediction, high-throughput screens or automatic expansion of pathway diagrams; not curated as such by hand
Identifier: Q02789
Protein name: Voltage-dependent L-type calcium channel subunit alpha-1S

Text-mined or predicted regulation:
Prkdc (DNA-dependent protein kinase catalytic subunit) acts on Cacna1s [NetworKIN; PMID 17570479]
Prkg1 (cGMP-dependent protein kinase 1) acts on Cacna1s [NetworKIN; PMID 17570479]
Rps6ka3 (Ribosomal protein S6 kinase alpha-3) acts on Cacna1s [NetworKIN; PMID 17570479]
Transcription factors without a cited paper, each regulates transcription of Cacna1s: Cebpa, Ctcf, Egr1, Foxa1, Prdm14, Stat1, Tfap2c, Znf263 [PAZAR, DoRothEA confidence D]; Ep300 [ENCODE-distal]
Phosphorylation at Ser687 by Prkg1 [KEA; PMID 17570479]
Phosphorylation at Ser1617 by Prkdc [KEA; PMID 17570479]
Phosphorylation at Ser1759 by Rps6ka3 [KEA; PMID 17570479]